Organism: Pseudorhodoplanes sinuspersici. Proteins placed by automatic annotation (unreviewed entries).

Sub-pathway: ADP-L-glycero-beta-D-manno-heptose from D-glycero-beta-D-manno-heptose 7-phosphate
Step 1 of 4: D-glycero-beta-D-manno-heptose-7-phosphate kinase (EC 2.7.1.167); D-glycero-beta-D-manno-heptose 1-phosphate adenylyltransferase (EC 2.7.7.70). Genes: hldE (CAK95_17590, A0A1W6ZTL4)
  D-glycero-beta-D-manno-heptose 7-phosphate + ATP = D-glycero-beta-D-manno-heptose 1,7-bisphosphate + ADP + H(+) [RHEA:27473]
  D-glycero-beta-D-manno-heptose 1-phosphate + ATP + H(+) = ADP-D-glycero-beta-D-manno-heptose + diphosphate [RHEA:27465]
Step 4 of 4: ADP-glyceromanno-heptose 6-epimerase (EC 5.1.3.20). Genes: hldD (CAK95_17585, A0A1W6ZU88)
  ADP-D-glycero-beta-D-manno-heptose = ADP-L-glycero-beta-D-manno-heptose [RHEA:17577]

Pathway: ADP-L-glycero-beta-D-manno-heptose biosynthesis (nucleotide-sugar biosynthesis) in Pseudorhodoplanes sinuspersici.
